# RNA polymerase - Deinococcus sonorensis
KEGG pathway dsc03020
Organism: Deinococcus sonorensis (Prokaryotes > Bacteria > Deinococcota > Deinococcus)
Genes are placed on KEGG's reference pathway by orthology. The organism may not use every step.
Only part of this genome's gene assignments is listed here.
Class: Genetic Information Processing > Transcription

## Genes
- rpoC (ABOD76_14840): DNA-directed RNA polymerase subunit beta' [K03046; EC 2.7.7.6]
